Tricarboxylic acid cycle in Verticillium dahliae VdLs.17

Class: Carbohydrate metabolism. Proteins placed by automatic annotation (unreviewed entries).

Sub-pathway: succinate from succinyl-CoA (ligase route)
Step 1 of 1: succinate--CoA ligase (ADP-forming) (EC 6.2.1.5). Genes: VDAG_04750 (G2X413), VDAG_07511 (G2XBH9)
  succinate + ATP + CoA = succinyl-CoA + ADP + phosphate [RHEA:17661]

Sub-pathway: fumarate from succinate (eukaryal route)
Step 1 of 1: succinate dehydrogenase (EC 1.3.5.1). Genes: VDAG_04438 (G2X2B4), VDAG_04207 (G2X313)
  a quinone + succinate = fumarate + a quinol [RHEA:40523]
